Organism: Carica papaya
Source: MapMan bin assignment (PLAZA 5.0)

Nuclease (1):
Cpa.g.sc98.58

MapMan bin: RNA processing > RNA surveillance > non-canonical RNA decapping and decay
Identifier: 16.4.3
Parent bin: RNA processing > RNA surveillance
Child terms with annotated genes: RNA processing > RNA surveillance > non-canonical RNA decapping and decay > decapping nuclease (DXO1) (1)
